A KEGG organism pathway
Organism: Helicoverpa zea (corn earworm) (Eukaryotes > Animals > Insects > Lepidoptera)
The steps and any description are KEGG's general ones. This genome's genes are matched to them by orthology.

[Reaction sequence 1]
Step 1: L-Glutamate => 4-Aminobutanoate. L-Glutamate <=> 4-Aminobutanoate + CO2 (R00261, EC 4.1.1.15). Catalysed by glutamate decarboxylase: Gad1 (124643479).
Step 2: 4-Aminobutanoate <=> Succinate semialdehyde. 4-Aminobutanoate + 2-Oxoglutarate <=> Succinate semialdehyde + L-Glutamate (R01648, EC 2.6.1.19). Catalysed by 4-aminobutyrate aminotransferase / (S)-3-amino-2-methylpropionate transaminase: Gabat (124631294).
Step 3: Succinate semialdehyde => Succinate. Succinate semialdehyde + NAD+ + H2O <=> Succinate + NADH + H+ (R00713, EC 1.2.1.24). Catalysed by succinate-semialdehyde dehydrogenase: Ssadh (124634175).

[Further reactions]
- L-Glutamate <=> Ammonia + 2-Oxoglutarate. L-Glutamate + NAD+ + H2O <=> 2-Oxoglutarate + Ammonia + NADH + H+ (R00243, EC 1.4.1.3). Catalysed by glutamate dehydrogenase (NAD(P)+): Gdh (124634274), 124634606.
- L-Glutamine + 2-Oxoglutarate => L-Glutamate. 2 L-Glutamate + NAD+ <=> L-Glutamine + 2-Oxoglutarate + NADH + H+ (R00093, EC 1.4.1.14). Catalysed by glutamate synthase (NADH): Gogat (124630844).
- L-Glutamate <=> Ammonia + 2-Oxoglutarate. L-Glutamate + NADP+ + H2O <=> 2-Oxoglutarate + Ammonia + NADPH + H+ (R00248, EC 1.4.1.3). Catalysed by glutamate dehydrogenase (NAD(P)+): Gdh, 124634606.
- L-Glutamate => L-Glutamine. ATP + L-Glutamate + Ammonia <=> ADP + Orthophosphate + L-Glutamine (R00253, EC 6.3.1.2). Catalysed by glutamine synthetase: 124630419, 124631203, 124631314, 124644917, 124645216.
- L-Glutamine => Ammonia + L-Glutamate. L-Glutamine + H2O <=> L-Glutamate + Ammonia (R00256, EC 3.5.1.2, 6.3.5.5). Catalysed by glutaminase: GLS (124631479), 124632515; carbamoyl-phosphate synthase / aspartate carbamoyltransferase / dihydroorotase: rudimentary (124630910).
- L-Glutamine => Carbamoyl phosphate. 2 ATP + L-Glutamine + HCO3- + H2O <=> 2 ADP + Orthophosphate + L-Glutamate + Carbamoyl phosphate (R00575, EC 6.3.5.5). Catalysed by carbamoyl-phosphate synthase / aspartate carbamoyltransferase / dihydroorotase: rudimentary.
- 2-Oxoglutaramate => 2-Oxoglutarate. 2-Oxoglutaramate + H2O <=> 2-Oxoglutarate + Ammonia (R00269, EC 3.5.1.3). Catalysed by omega-amidase: 124636919.
- L-Glutamine => D-Glucosamine 6-phosphate. L-Glutamine + D-Fructose 6-phosphate <=> L-Glutamate + D-Glucosamine 6-phosphate (R00768, EC 2.6.1.16). Catalysed by glutamine---fructose-6-phosphate transaminase (isomerizing): 124638102, 124638111.
- L-Glutamine => 5-Phosphoribosylamine. 5-Phosphoribosylamine + Diphosphate + L-Glutamate <=> L-Glutamine + 5-Phospho-alpha-D-ribose 1-diphosphate + H2O (R01072, EC 2.4.2.14). Catalysed by amidophosphoribosyltransferase: 124636771.
- (S)-1-Pyrroline-5-carboxylate <=> L-Glutamate. (S)-1-Pyrroline-5-carboxylate + NAD+ + 2 H2O <=> L-Glutamate + NADH + H+ (R00707, EC 1.2.1.88). Catalysed by 1-pyrroline-5-carboxylate dehydrogenase: P5CDh1 (124637885), 124637900.
- (S)-1-Pyrroline-5-carboxylate <=> L-Glutamate. (S)-1-Pyrroline-5-carboxylate + NADP+ + 2 H2O <=> L-Glutamate + NADPH + H+ (R00708, EC 1.2.1.88). Catalysed by 1-pyrroline-5-carboxylate dehydrogenase: P5CDh1, 124637900.
- L-Alanine <=> Pyruvate. L-Alanine + 2-Oxoglutarate <=> Pyruvate + L-Glutamate (R00258, EC 2.6.1.2). Catalysed by alanine transaminase: 124634870, 124635402, 124635403, 124642703.
- L-Alanine => Pyruvate. L-Alanine + Glyoxylate <=> Pyruvate + Glycine (R00369, EC 2.6.1.44). Catalysed by alanine-glyoxylate transaminase / (R)-3-amino-2-methylpropionate-pyruvate transaminase: 124635202; alanine-glyoxylate transaminase / serine-glyoxylate transaminase / serine-pyruvate transaminase: 124637851, 124637852.
- 2-Oxosuccinamate => Oxaloacetate. 2-Oxosuccinamate + H2O <=> Oxaloacetate + Ammonia (R00348, EC 3.5.1.3). Catalysed by omega-amidase: 124636919.
- L-Aspartate <=> Oxaloacetate. L-Aspartate + 2-Oxoglutarate <=> Oxaloacetate + L-Glutamate (R00355, EC 2.6.1.1). Catalysed by aspartate aminotransferase, cytoplasmic: Got1 (124636915); aspartate aminotransferase, mitochondrial: Got2 (124645442).
- D-Aspartate => Oxaloacetate. D-Aspartate + H2O + Oxygen <=> Oxaloacetate + Ammonia + Hydrogen peroxide (R00359, EC 1.4.3.1). Catalysed by D-aspartate oxidase: Daao1 (124638140).
- L-Asparagine => L-Aspartate. L-Asparagine + H2O <=> L-Aspartate + Ammonia (R00485, EC 3.5.1.1). Catalysed by L-asparaginase / beta-aspartyl-peptidase: 124633576.
- L-Aspartate <=> L-Asparagine. ATP + L-Aspartate + L-Glutamine + H2O <=> AMP + Diphosphate + L-Asparagine + L-Glutamate (R00578, EC 6.3.5.4). Catalysed by asparagine synthase (glutamine-hydrolysing): AsnS (124630523).
- L-Aspartate => N6-(1,2-Dicarboxyethyl)-AMP. GTP + IMP + L-Aspartate <=> GDP + Orthophosphate + N6-(1,2-Dicarboxyethyl)-AMP (R01135, EC 6.3.4.4). Catalysed by adenylosuccinate synthase: Adss (124639998).
- N6-(1,2-Dicarboxyethyl)-AMP => Fumarate. N6-(1,2-Dicarboxyethyl)-AMP <=> Fumarate + AMP (R01083, EC 4.3.2.2). Catalysed by adenylosuccinate lyase: Adsl (124633207).
- L-Aspartate => N-Carbamoyl-L-aspartate. Carbamoyl phosphate + L-Aspartate <=> Orthophosphate + N-Carbamoyl-L-aspartate (R01397, EC 2.1.3.2). Catalysed by carbamoyl-phosphate synthase / aspartate carbamoyltransferase / dihydroorotase: rudimentary.
- L-Aspartate => N-(L-Arginino)succinate. ATP + L-Citrulline + L-Aspartate <=> AMP + Diphosphate + N-(L-Arginino)succinate (R01954, EC 6.3.4.5). Catalysed by argininosuccinate synthase: Ass (124638961).
- N-(L-Arginino)succinate => Fumarate. N-(L-Arginino)succinate <=> Fumarate + L-Arginine (R01086, EC 4.3.2.1). Catalysed by argininosuccinate lyase: Argl (124631538).

This pathway is Alanine, aspartate and glutamate metabolism - Helicoverpa zea (corn earworm).
KEGG pathway hze00250
Class: Metabolism > Amino acid metabolism

[Modules complete in this genome]
- GABA (gamma-Aminobutyrate) shunt (M00027)
